Organism: Corynebacterium jeikeium K411. Proteins placed by automatic annotation (unreviewed entries).

Member: tRNA-guanosine(34) preQ1 transglycosylase (EC 2.4.2.29). Genes: tgt (jk2020, Q4JSK5)
  7-aminomethyl-7-carbaguanine + guanosine(34) in tRNA = 7-aminomethyl-7-carbaguanosine(34) in tRNA + guanine [RHEA:24104]

Pathway: tRNA-queuosine biosynthesis (trna modification) in Corynebacterium jeikeium K411.
